One subsystem of AGORA2 Carnobacterium maltaromaticum ATCC 35586, a genome-scale metabolic model of Carnobacterium maltaromaticum ATCC 35586, version 2.01: 8 reactions and 9 genes.

1. 3-deoxy-D-arabino-heptulosonate 7-phosphate synthetase, EC 4.1.2.15
   D-Erythrose 4-phosphate + H2O + Phosphoenolpyruvate -> 2-Dehydro-3-deoxy-D-arabino-heptonate 7-phosphate + phosphate  (cytosol)
   Genes: KQG_RS0113120 and unknown genes

2. 3-dehydroquinate synthase, EC 4.2.3.4
   2-Dehydro-3-deoxy-D-arabino-heptonate 7-phosphate -> 3-Dehydroquinate + phosphate  (cytosol)
   Genes: KQG_RS0113125

3. 3-dehydroquinate dehydratase, irreversible, EC 4.2.1.10
   3-Dehydroquinate -> 3-Dehydroshikimate + H2O  (cytosol)
   Genes: KQG_RS0105590

4. shikimate dehydrogenase, EC 1.1.1.25
   3-Dehydroshikimate + H+ + NADPH <-> NADP+ + Shikimate  (cytosol)
   Genes: KQG_RS0113115 or KQG_RS0105580

5. shikimate kinase, EC 2.7.1.71
   ATP + Shikimate -> ADP + H+ + Shikimate 5-phosphate  (cytosol)
   Genes: KQG_RS0113145

6. 3-phosphoshikimate 1-carboxyvinyltransferase, EC 2.5.1.19
   Phosphoenolpyruvate + Shikimate 5-phosphate <-> 5-O-(1-Carboxyvinyl)-3-phosphoshikimate + phosphate  (cytosol)
   Genes: KQG_RS0113140

7. chorismate synthase, EC 4.2.3.5
   5-O-(1-Carboxyvinyl)-3-phosphoshikimate -> chorismate + phosphate  (cytosol)
   Genes: KQG_RS0113130

8. prephenate dehydratase, EC 4.2.1.51
   H+ + Prephenate -> CO2 + H2O + keto-phenylpyruvate  (cytosol)
   Genes: KQG_RS0113150

Genes: KQG_RS0113130, KQG_RS0113120, KQG_RS0113125, KQG_RS0105590, KQG_RS0113150, KQG_RS0113140, KQG_RS0113115, KQG_RS0105580, KQG_RS0113145

Subsystem: Phenylalanine metabolism